Organism: Spirodela polyrhiza
Source: MapMan bin assignment (PLAZA 5.0)

Genes assigned to this bin (1):
- Spipo16G0027100

MapMan bin: Cell cycle organisation > organelle division > plastid division > FtsZ ring placement > assembly factor (ARC3)
Identifier: 13.6.1.2.4
Parent bin: Cell cycle organisation > organelle division > plastid division > FtsZ ring placement
